1,2-propanediol degradation in Aquibacillus halophilus

Class: Polyol metabolism. Proteins placed by automatic annotation (unreviewed entries).

Member: phosphate propanoyltransferase (EC 2.3.1.222). Genes: pduL (GH741_03085, A0A6A8DAR5)
  propanoyl-CoA + phosphate = propanoyl phosphate + CoA [RHEA:28046]
